FoF1-type ATP synthase in Dokdonella koreensis DS-123

Genome GCF_001632775.1 (Gammaproteobacteria); 8 of 12 orthologous groups present.

- AtpA, FoF1-type ATP synthase, alpha subunit (COG0056; EC 7.1.2.2): I596_RS02680 (WP_067643801.1, 515 aa)
- AtpD, FoF1-type ATP synthase, beta subunit (COG0055; EC 7.1.2.2): I596_RS02690 (WP_067643807.1, 469 aa)
- AtpG, FoF1-type ATP synthase, gamma subunit (COG0224; EC 7.1.2.2): I596_RS02685 (WP_067643804.1, 287 aa)
- AtpH, FoF1-type ATP synthase, delta subunit (COG0712; EC 7.1.2.2): I596_RS02675 (WP_067643798.1, 177 aa)
- AtpC, FoF1-type ATP synthase, epsilon subunit (COG0355; EC 7.1.2.2): I596_RS02695 (WP_067643810.1, 140 aa)
- AtpB, FoF1-type ATP synthase, membrane subunit a (COG0356; EC 7.1.2.2): I596_RS02660 (WP_067643789.1, 273 aa)
- AtpF, FoF1-type ATP synthase, membrane subunit b or b' (COG0711; EC 7.1.2.2): I596_RS02670 (WP_067643795.1, 156 aa)
- AtpE, FoF1-type ATP synthase, membrane subunit c/Archaeal/vacuolar-type H+-ATPase, subunit K (COG0636; EC 7.1.2.2): I596_RS02665 (WP_067643792.1, 90 aa)
Not found in this genome: AtpI (COG3312), AtpZ (COG5336), Atp1 (COG5756), AtpR (COG5757)
